Organism: Brassica rapa
Source: PlantRegMap

Genes with the motif in their promoter (1146):
LOC103830250, TRNAN-GUU, LOC103863555, LOC103844298, LOC103833267, LOC103854252, LOC103828046, LOC103832994, LOC103847662, LOC103860041, LOC103870668, LOC103850792, LOC103833177, LOC103836162, LOC103860480, LOC103848277, LOC103858884, LOC103829578, LOC103872661, LOC103875447, LOC103838418, LOC103844188, LOC103837479, LOC103829866, LOC103845100,
LOC103839574, LOC103856902, LOC103863359, LOC103873628, LOC103832776, LOC103868114, LOC103837748, LOC103862788, LOC103847043, LOC103864750, LOC103840507, LOC103866712, LOC103858625, LOC103869730, LOC103828399, LOC103831860, LOC103834132, LOC103868757, LOC103848972, LOC103874455, LOC103855202, LOC103864086, LOC103842997, LOC103831331, LOC103842322,
LOC103872520, LOC103875044, LOC103853857, LOC103839096, LOC103851489, LOC103854578, LOC103838667, LOC103830530, LOC103835361, LOC103844756, LOC103866567, LOC103874487, LOC103871748, LOC103874671, LOC103855054, LOC103831493, LOC103839029, LOC103854981, LOC103854912, TRNAA-UGC, LOC103862397, LOC103851009, LOC103875164, LOC103866853, LOC103831350,
LOC103875346, LOC103870927, LOC103839621, LOC103829323, LOC103872275, LOC103838227, LOC103866347, LOC103842588, LOC103845144, LOC103868449, LOC103867450, LOC103859013, LOC103853088, LOC103851414, LOC103874646, LOC103848002, LOC103873580, LOC103864098, LOC103870525, LOC103829596, LOC103843002, LOC103861675, LOC103865262, LOC103857945, LOC103863023,
LOC103833782, LOC103852747, LOC103830312, LOC103867904, LOC103846468, LOC103851194, LOC103859797, LOC103871002, LOC103873607, LOC103845804, LOC103855686, LOC103837602, LOC103857727, LOC103830077, LOC103860282, LOC103855058, LOC103844164, LOC103834333, LOC103862582, LOC103836608, LOC103836607, LOC103859068, LOC103864699, LOC103866907, LOC103874809,
LOC103837316, LOC103839075, LOC103850991, LOC103846891, LOC103853850, LOC103861699, LOC103860155, LOC103865985, LOC103856473, LOC103868380, LOC103872479, LOC103845487, LOC103839471, LOC103833654, LOC103841107, LOC103864242, LOC103829132, LOC103867931, LOC103846342, TRNAR-UCU, LOC103855891, LOC103860871, LOC103853449, LOC103868883, LOC103840181,
LOC103866797, LOC103868708, LOC103873641, LOC103859842, LOC103848020, LOC103848944, LOC103864449, LOC103842207, LOC103836194, LOC103869400, LOC103843067, LOC103869579, LOC103832171, LOC103864864, LOC103835322, LOC103874967, LOC103836375, LOC103863815, LOC103827981, LOC103842561, LOC103841162, TRNAL-CAG, LOC103859402, LOC103875236, LOC103866854,
LOC103839343, LOC103874316, LOC103827867, LOC103835170, LOC103865581, LOC103838563, LOC103838288, LOC103851193, LOC103868832, LOC103865982, LOC103855828, LOC103842689, LOC103856226, LOC103843488, LOC103849138, TRNAK-UUU, LOC103860986, LOC103873281, LOC103862166, LOC103843548, LOC103839367, LOC103867538, LOC103843433, LOC103838149, LOC103858273,
LOC103871775, LOC103875028, LOC103842716, LOC103839914, LOC103847222, LOC103853019, LOC103850539, LOC103856800, LOC103874338, LOC103851066, LOC103831993, LOC103838844, LOC103834400, LOC103867880, LOC103862283, LOC103853559, LOC103827869, LOC103870902, LOC103844655, LOC103871640, LOC103830444, LOC103837061, LOC103845009, LOC103844868, LOC103853413,
LOC103840087, LOC103846710, LOC103853876, LOC103838470, LOC103867960, LOC103837155, LOC103868409, LOC103861834, LOC103829609, LOC103873245, LOC103839313, LOC103867900, LOC103837013, LOC103861598, LOC103869333, LOC103837525, LOC103831501, LOC103855065, LOC103864430, LOC103828830, LOC103864315, LOC103873833, LOC103841818, LOC103856671, LOC103861763,
LOC103852457, LOC103864129, LOC103866970, LOC103845780, LOC103865160, LOC103859087, LOC103838555, LOC103835263, LOC103836609, LOC103861055, LOC103855811, LOC103828063, LOC103864631, LOC103873337, LOC103875335, LOC103854255, LOC103829546, LOC103866497, LOC103858012, LOC103829810, LOC103838187, LOC103845568, LOC103852495, LOC103858376, LOC103859765,
LOC103842257, LOC103870925, LOC103864259, LOC103842338, LOC103829516, LOC103867505, TRNAT-UGU, LOC103828327, LOC103863799, LOC103828215, LOC103842020, LOC103849612, LOC103862101, LOC103838450, LOC103833187, LOC103868620, LOC103844033, LOC103838580, TRNAC-GCA, LOC103844246, LOC103843854, LOC103843507, LOC103872421, LOC103846261, LOC103863404,
LOC103851764, LOC103845933, LOC103874425, LOC103858895, LOC103855106, LOC103869265, LOC103875380, LOC103836514, LOC103831508, LOC103854430, LOC103867715, LOC103856264, LOC103868192, LOC103851094, LOC103861490, LOC103866436, LOC103854781, LOC103837378, LOC103870941, LOC103851459, LOC103853527, LOC103849719, LOC103829770, LOC103855112, LOC103855665,
LOC103830856, LOC103847597, LOC103870554, LOC103860121, LOC103852991, LOC103868764, LOC103868372, LOC103830918, LOC103868792, LOC103829555, LOC103850221, LOC103860430, LOC103859561, LOC103861863, LOC103859483, LOC103844308, LOC103862507, LOC103867814, LOC103849980, LOC103874269, LOC103836304, LOC103830122, LOC103866082, LOC103866504, LOC103833777,
LOC103842300, LOC103868482, LOC103856258, LOC103841421, LOC103861056, LOC103862368, LOC103851302, LOC103846915, LOC103870835, LOC103834814, LOC103874905, LOC103835821, LOC103855860, LOC103860636, LOC103859901, LOC103828955, LOC103862181, LOC103867839, LOC103844351, LOC103850710, LOC103872079, LOC103861747, LOC103852919, LOC103832879, LOC103857364,
LOC103865539, LOC103864288, LOC103845722, LOC103829114, LOC103829391, LOC103831720, LOC103872404, LOC103838178, LOC103875031, LOC103873563, LOC103842277, LOC103846843, LOC103856893, LOC103839090, LOC103831173, LOC103835104, LOC103873841, LOC103873356, LOC103864590, LOC103840174, LOC103845102, LOC103850620, LOC103848030, LOC103829709, LOC103835868,
LOC103841986, LOC103848428, LOC103837453, LOC103842178, LOC103874158, LOC103842916, LOC103853792, LOC103850601, LOC103847180, LOC103846874, LOC103859594, LOC103833653, LOC103852380, LOC103845836, LOC103863796, LOC103865265, LOC103830866, LOC103856134, LOC103840679, LOC103869529, LOC103862462, LOC103856666, LOC103847129, LOC103860812, LOC103839644,
LOC103852962, LOC103829636, LOC103862768, LOC103860149, LOC103831367, LOC103839979, LOC103833953, LOC103836598, LOC103858546, LOC103871033, LOC103856685, LOC103852498, LOC103867686, LOC103875226, LOC103828178, LOC103851214, LOC103862769, LOC103853549, LOC103841477, LOC103838009, LOC103866376, LOC103860989, LOC103845538, LOC103867345, LOC103841735,
LOC103853504, LOC103869999, LOC103844373, LOC103864175, LOC103844187, LOC103868442, LOC103872132, LOC103850676, LOC103858881, LOC103841656, LOC103834635, LOC103871259, LOC103854849, LOC103873642, LOC103856689, LOC103855122, LOC103870780, LOC103841687, LOC103836187, LOC103829481, LOC103870297, LOC103852343, LOC103835781, LOC103863606, LOC103846517,
LOC103867713, LOC103830509, LOC103867506, LOC103850334, LOC103869667, LOC103870528, LOC103851567, LOC103867338, LOC103858680, LOC103840836, LOC103865766, LOC103871237, LOC103867855, LOC103854186, LOC103871347, LOC103846798, LOC103865607, LOC103833813, LOC103867218, LOC103838515, LOC103851061, LOC103842929, LOC103842882, LOC103842749, LOC103842595,
LOC103828818, LOC103862481, LOC103865427, LOC103864688, LOC103839910, LOC103836525, LOC103845278, LOC103855775, LOC103856669, LOC103871433, LOC103875321, LOC103862869, LOC103850040, LOC103871013, LOC103827527, LOC103850320, LOC103863965, LOC103836996, LOC103871554, LOC103841328, LOC103874661, LOC103839325, LOC103873357, LOC103836512, LOC103865357,
LOC103829603, LOC103866273, LOC103858745, LOC103833481, LOC103840185, LOC103828666, LOC103840452, LOC103858370, LOC103846229, LOC103862085, LOC103852021, LOC103840337, LOC103841029, LOC103855217, LOC103853530, LOC103847537, LOC103844015, LOC103875024, LOC103853807, LOC103867047, LOC103835468, LOC103846975, LOC103869794, LOC103849197, LOC103848353,
LOC103873870, LOC103850346, LOC103867752, LOC103839512, LOC103869284, LOC103850343, LOC103838078, LOC103834318, LOC103871834, LOC103861446, LOC103860458, LOC103845344, LOC103865799, LOC103836600, LOC103859822, LOC103847788, LOC103833891, LOC103831424, LOC103839265, LOC103871458, LOC103851798, LOC103869489, LOC103869203, LOC103862826, LOC103843855,
LOC103835471, LOC103861735, LOC103835477, LOC103855768, LOC103862613, LOC103829642, LOC103874834, LOC103837603, LOC103863000, LOC103856346, LOC103861617, LOC103830614, LOC103855367, LOC103827776, LOC103839107, LOC103843649, LOC103870819, LOC103857618, LOC103848671, LOC103843884, LOC103847413, LOC103870595, LOC103874799, LOC103862372, LOC103830643,
LOC103842082, LOC103838700, LOC103861871, LOC103849524, LOC103853074, LOC103836302, LOC103873282, LOC103833675, LOC103834230, LOC103875229, LOC103854423, LOC103872167, LOC103843691, LOC103861317, LOC103832514, LOC103847007, LOC103844048, LOC103869601, LOC103875353, LOC103842583, LOC103874040, LOC103841606, LOC103842759, LOC103843553, LOC103838268,
LOC103835186, LOC103871328, LOC103854362, LOC103866562, LOC103863780, LOC103835526, LOC103832353, LOC103862163, LOC103866495, LOC103846943, LOC103831658, LOC103853935, LOC103832341, LOC103864398, LOC103850516, LOC103872090, LOC103840476, LOC103868928, LOC103851114, LOC103874198, LOC103874167, LOC103857172, LOC103864351, LOC103845779, LOC103870551,
LOC103847375, LOC103854034, LOC103859804, LOC103846690, LOC103839904, LOC103833273, LOC103836854, LOC103870806, LOC103872717, LOC103840321, LOC103846083, LOC103854267, LOC103852564, LOC103851392, LOC103853127, LOC103846676, LOC103838361, LOC103830052, LOC103867818, LOC103871031, LOC103854752, LOC103872089, LOC103839252, LOC103861218, LOC103848352,
LOC103865088, LOC103831210, LOC103870053, LOC103839054, LOC103829566, LOC103864862, LOC103857266, LOC103831029, LOC103845439, LOC103830144, LOC103856609, LOC103846027, LOC103846871, LOC103851196, LOC103865186, LOC103862789, LOC103857599, LOC103858225, LOC103870704, LOC103847120, LOC103848516, LOC103855410, LOC103853612, LOC103868918, LOC103874985,
LOC103832590, LOC103835130, LOC103846109, LOC103842507, LOC103854914, LOC103835372, LOC103841415, LOC103854843, LOC103871373, LOC103865847, LOC103844072, LOC103855914, LOC103859578, LOC103845619, LOC103850909, LOC103831784, LOC103827885, LOC103837321, LOC103853752, LOC103841426, LOC103829038, LOC103871755, LOC103835347, LOC103872999, LOC103871855,
LOC103832603, LOC103836599, LOC103866411, LOC103847414, LOC103868925, LOC103866580, LOC103842715, LOC103846101, LOC103859864, LOC103853094, LOC103847761, LOC103866218, LOC103862089, LOC103836769, LOC103830958, LOC103861486, LOC103853226, LOC103873051, LOC103874423, LOC103837601, LOC103852324, LOC103833405, LOC103873874, LOC103856901, LOC103862969,
LOC103837530, LOC103836432, LOC103841253, LOC103851427, LOC103868359, LOC103859540, LOC103844055, LOC103833492, LOC103838628, LOC103870929, LOC103875360, LOC103863293, TRNAV-AAC, LOC103831018, LOC103868199, LOC103835904, LOC103874504, LOC103838875, LOC103842443, LOC103871326, LOC103860407, LOC103838606, LOC103849993, LOC103842725, LOC103843924,
LOC103843667, LOC103839194, LOC103859401, LOC103846464, LOC103848101, LOC103843763, LOC103850551, LOC103872474, LOC103847384, LOC103867170, LOC103852631, LOC103841266, LOC103828766, LOC103846579, LOC103866019, LOC103847009, LOC103863311, LOC103856224, LOC103851547, LOC103873474, LOC103841749, LOC103873572, LOC103874966, LOC103856064, LOC103840490,
LOC103854355, LOC103867518, LOC103852658, LOC103841155, LOC103842393, LOC103833522, LOC103838763, LOC103852385, LOC103854005, LOC103833380, LOC103861816, LOC103844778, LOC103870063, LOC103841056, LOC103848180, LOC103848381, LOC103855636, LOC103855981, LOC103873690, LOC103835240, LOC103838591, LOC103850447, LOC103840906, LOC103829042, LOC103867873,
LOC103861426, LOC103868378, LOC103841081, LOC103831330, LOC103837405, LOC103858991, LOC103868521, LOC103856471, LOC103838568, LOC103850862, LOC103870534, LOC103858240, LOC103859609, LOC103843237, LOC103864716, LOC103833202, LOC103837320, LOC103855911, LOC103860596, LOC103871669, LOC103851121, LOC103830168, LOC103870261, LOC103872390, LOC103836705,
LOC103841732, LOC103846149, LOC103842386, LOC103847575, LOC103832772, LOC103843679, LOC103839159, LOC103863880, LOC103847593, LOC103851137, LOC103855936, LOC103849223, LOC103866191, LOC103873037, LOC103830483, LOC103859093, LOC103846516, LOC103832686, LOC103832307, LOC103864677, LOC103861282, LOC103865460, LOC103848799, LOC103830120, LOC103852348,
LOC103859818, LOC103829224, LOC103856533, LOC103873600, LOC103843692, LOC103857315, LOC103859554, LOC103864316, LOC103871531, LOC103861147, LOC103837466, LOC103836414, LOC103848310, LOC103843630, LOC103829616, LOC103841169, LOC103847749, LOC103842954, LOC103850708, LOC103850296, LOC103870766, LOC103853365, LOC103846844, LOC103860092, LOC103841503,
LOC103860918, LOC103861465, LOC103838121, LOC103868926, TRNAS-AGA, LOC103861277, LOC103842272, LOC103870942, LOC103870185, LOC103840714, LOC103867417, LOC103829199, LOC103835619, LOC103853859, LOC103844158, LOC103857023, LOC103850680, LOC103834117, LOC103854242, LOC103860230, LOC103827929, LOC103860822, LOC103864015, LOC103866916, LOC103875157,
LOC103855254, LOC103831780, LOC103868756, LOC103834396, LOC103841047, LOC103845064, LOC103856344, LOC103848208, LOC103831863, LOC103871287, LOC103836912, LOC103834959, LOC103873163, TRNAV-UAC, LOC103855287, LOC103840772, TRNAW-CCA, LOC103874870, LOC103838562, LOC103846092, LOC103860919, LOC103849473, LOC103843172, LOC103828181, LOC103858719,
LOC103847182, LOC103835621, LOC103859452, LOC103829903, LOC103830573, LOC103834116, LOC103832293, LOC103847643, LOC103858577, LOC103847119, LOC103865059, LOC103869191, LOC103830922, LOC103859148, LOC103868709, LOC103829792, LOC103840104, LOC103862975, LOC103866950, LOC103873442, LOC103854106, LOC103861481, LOC103828964, LOC103847267, LOC103872202,
LOC103864313, LOC103865941, LOC103843546, LOC103849167, LOC103848039, LOC103874042, LOC103849554, LOC103866512, LOC103869719, LOC103857324, LOC103842414, LOC103868190, LOC103848146, LOC103862183, LOC103848289, LOC103864661, LOC103857341, LOC103844067, LOC103875384, LOC103861110, LOC103830504, LOC103862244, LOC103833311, LOC103862489, LOC103834470,
LOC103851032, LOC103854382, LOC103830254, LOC103830784, LOC103848160, LOC103854010, LOC103849822, LOC103837994, LOC103843444, LOC103870764, LOC103855286, LOC103872824, LOC103837509, LOC103861488, LOC103842497, LOC103842971, LOC103845758, LOC103862902, LOC103843077, LOC103860892, LOC103848862, LOC103850706, LOC103830249, LOC103854746, LOC103845414,
LOC103827775, LOC103859406, LOC103873540, LOC103835103, LOC103867004, LOC103842361, LOC103850565, LOC103859302, LOC103863866, LOC103858523, LOC103864220, LOC103853830, LOC103870154, LOC103866115, LOC103861659, LOC103852845, LOC103856343, LOC103867069, LOC103865291, LOC103840855, LOC103848802, LOC103867930, LOC103869897, LOC103830330, LOC103866507,
LOC103863267, LOC103872657, LOC103828779, LOC103866964, LOC103838310, LOC103867259, LOC103836253, LOC103859987, LOC103855390, LOC103858025, LOC103867645, LOC103842005, LOC103850602, LOC103833805, LOC103829396, LOC103849372, LOC103869655, LOC103867982, LOC103858659, LOC103833844, LOC103829048, LOC103852309, LOC103849465, LOC103841722, LOC103848159,
LOC103842912, LOC103843566, LOC103834566, LOC103873826, LOC103851270, LOC103837103, LOC103855014, LOC103848770, LOC103863078, LOC103827691, LOC103856493, LOC103855085, LOC103874413, LOC103871371, LOC103859659, LOC103836847, LOC103866450, LOC103836630, LOC103839366, TRNAS-UGA, LOC103866694, LOC103854415, LOC103834589, LOC103875248, LOC103845517,
LOC103827733, LOC103848390, LOC103836786, LOC103872134, LOC103829886, LOC103840092, LOC103828930, LOC103840527, LOC103833217, LOC103859633, LOC103870602, LOC103863658, LOC103839923, LOC103835605, LOC103870164, LOC103852165, LOC103843673, LOC103868847, LOC103853173, LOC103843942, LOC103864849, LOC103842859, LOC103828103, LOC103849350, LOC103862242,
LOC103835161, LOC103855592, LOC103842177, LOC103843948, LOC103873280, LOC103859149, LOC103845805, LOC103840345, LOC103828744, LOC103830393, LOC103836259, LOC103843753, TRNAR-ACG, LOC103833235, LOC103847015, LOC103831258, LOC103846228, LOC103869485, LOC103842915, LOC103852888, LOC103873391

Regulon: LOC103849721 targets
